Purine nucleoside salvage in Hymenobacter setariae

Class: Purine metabolism. Proteins placed by automatic annotation (unreviewed entries).

Other members. Genes: FNT36_03370 (A0A558C2X3)
